A KEGG organism pathway
Organism: Rothia amarae (Prokaryotes > Bacteria > Actinomycetota > Rothia)
Genes are placed on KEGG's reference pathway by orthology. The organism may not use every step.
Only part of this genome's gene assignments is listed here.

## Reaction sequence 1 (genes listed for only part of it)
1. D-Fructose 6-phosphate <=> D-Mannose 6-phosphate. D-Mannose 6-phosphate <=> D-Fructose 6-phosphate (R00772, EC 5.3.1.8). Catalysed by mannose-6-phosphate isomerase: manA (IDM48_09575).
2. D-Mannose 6-phosphate <=> D-Mannose 1-phosphate (R01818, EC 5.4.2.8). Catalysed by phosphomannomutase: IDM48_08540.
3. D-Mannose 1-phosphate => GDP-mannose. Reaction R00885.

## Further reactions
* D-Fructose => D-Fructose 6-phosphate. ATP + D-Fructose <=> ADP + D-Fructose 6-phosphate (R00760, EC 2.7.1.4). Catalysed by fructokinase: IDM48_01175.
* D-Fructose 6-phosphate => D-Fructose 1,6-bisphosphate. ATP + D-Fructose 6-phosphate <=> ADP + D-Fructose 1,6-bisphosphate (R00756, EC 2.7.1.11). Catalysed by ATP-dependent phosphofructokinase / diphosphate-dependent phosphofructokinase: IDM48_02900.
* D-Fructose 1,6-bisphosphate => D-Fructose 6-phosphate. D-Fructose 1,6-bisphosphate + H2O <=> D-Fructose 6-phosphate + Orthophosphate (R00762, EC 3.1.3.11). Catalysed by fructose-1,6-bisphosphatase II: glpX (IDM48_08885).
* D-Fructose 6-phosphate <=> D-Fructose 1,6-bisphosphate. Diphosphate + D-Fructose 6-phosphate <=> Orthophosphate + D-Fructose 1,6-bisphosphate (R00764, EC 2.7.1.90). Catalysed by ATP-dependent phosphofructokinase / diphosphate-dependent phosphofructokinase: IDM48_02900.
* D-Fructose 1,6-bisphosphate <=> D-Glyceraldehyde 3-phosphate. D-Fructose 1,6-bisphosphate <=> Glycerone phosphate + D-Glyceraldehyde 3-phosphate (R01068, EC 4.1.2.13). Catalysed by fructose-bisphosphate aldolase, class II: fbaA (IDM48_01310).
* D-Glyceraldehyde 3-phosphate <=> Glycerone phosphate (R01015, EC 5.3.1.1). Catalysed by triosephosphate isomerase (TIM): IDM48_06495.
* D-Fructose 1-phosphate <=> Glycerone phosphate + D-Glyceraldehyde (R02568, EC 4.1.2.13). Catalysed by fructose-bisphosphate aldolase, class II: fbaA.
* D-Fructose 1-phosphate => D-Fructose 1,6-bisphosphate. ATP + D-Fructose 1-phosphate <=> ADP + D-Fructose 1,6-bisphosphate (R13203, EC 2.7.1.56). Catalysed by 1-phosphofructokinase: IDM48_02000.
* D-Mannose => D-Mannose 6-phosphate. Protein N(pi)-phospho-L-histidine + D-Mannose <=> Protein histidine + D-Mannose 6-phosphate (R02630, EC 2.7.1.191). Catalysed by mannose PTS system EIIAB component: manX (IDM48_00345); mannose PTS system EIID component: manZ (IDM48_00335).

The pathway described above: Fructose and mannose metabolism - Rothia amarae
KEGG pathway rama00051
Class: Metabolism > Carbohydrate metabolism

## Modules complete in this genome
* GDP-Man biosynthesis, Fru-6P => GDP-Man (M01000)
